# Cell cycle organisation > cytokinesis

Organism: Tarenaya hassleriana
Source: MapMan bin assignment (PLAZA 5.0)

Cell cycle organisation > cytokinesis > preprophase microtubule organization (29):
THA.LOC104812109, THA.LOC104813408, THA.LOC104805249, THA.LOC104806262, THA.LOC104821037, THA.LOC104802782, THA.LOC104810167, THA.LOC104799885, THA.LOC104824242, THA.LOC104825886, THA.LOC104802239, THA.LOC104820061, THA.LOC104822079, THA.LOC104812529, THA.LOC104822328, THA.LOC104802976, THA.LOC104818847, THA.LOC104808798, THA.LOC104822857, THA.LOC104821949, THA.LOC104817630, THA.LOC104798541, THA.LOC104824034, THA.LOC104822943, THA.LOC104814548,
THA.LOC104820992, THA.LOC104823692, THA.LOC104818696, THA.LOC104819719

Cell cycle organisation > cytokinesis > cell-plate formation (33):
THA.LOC104823660, THA.LOC104801480, THA.LOC104813323, THA.LOC104817640, THA.LOC104816328, THA.LOC104824082, THA.LOC104806350, THA.LOC104814456, THA.LOC104826114, THA.LOC104802509, THA.LOC104818382, THA.LOC104805796, THA.LOC104818957, THA.LOC104802041, THA.LOC104809333, THA.LOC104801035, THA.LOC104813006, THA.LOC104801038, THA.LOC104798608, THA.LOC104809328, THA.LOC104802679, THA.LOC104826116, THA.LOC104827582, THA.LOC104803801, THA.LOC104807941,
THA.LOC104806354, THA.LOC104817305, THA.LOC104799495, THA.LOC104821771, THA.LOC104809441, THA.LOC104824125, THA.LOC104818594, THA.LOC104816025

Cell cycle organisation > cytokinesis > phragmoplast microtubule organization (14):
THA.LOC104803444, THA.LOC104808636, THA.LOC104810947, THA.LOC104811354, THA.LOC104811509, THA.LOC104815232, THA.LOC104817685, THA.LOC104819439, THA.LOC104819440, THA.LOC104821242, THA.LOC104821427, THA.LOC104824725, THA.LOC104825073, THA.LOC104827427

Cell cycle organisation > cytokinesis > phragmoplast disassembly (23):
THA.LOC104811755, THA.LOC104814636, THA.LOC104810830, THA.LOC104817763, THA.LOC104825041, THA.LOC104800604, THA.LOC104804142, THA.LOC104819093, THA.LOC104800625, THA.LOC104811725, THA.LOC104809555, THA.LOC104817310, THA.LOC104817739, THA.LOC104817028, THA.LOC104818387, THA.LOC104805874, THA.LOC104812479, THA.LOC104810981, THA.LOC104812150, THA.LOC104806631, THA.LOC104825854, THA.LOC104823731, THA.LOC104818808

Cell cycle organisation > cytokinesis > endoplasmic reticulum (ER) reorganisation (30):
- THA.LOC104811380
- THA.LOC104803575
- THA.LOC104807574
- THA.LOC104817753
- THA.LOC104813030
- THA.LOC104820381
- THA.LOC104815638
- THA.LOC104816411
- THA.LOC104809358
- THA.LOC104802566
- THA.LOC104826833
- THA.LOC104812908
- THA.LOC104823208
- THA.LOC104806426
- THA.LOC104815457
- THA.LOC104802049
- THA.LOC104820229
- THA.LOC104819556
- THA.LOC104814790
- THA.LOC104817322
- THA.LOC104823171
- THA.LOC104808126
- THA.LOC104807243
- THA.LOC104819916
- THA.LOC104816069
- THA.LOC104805737
- THA.LOC104822639
- THA.LOC104812220
- THA.LOC104817092
- THA.LOC104821762

Identifier: 13.4
Parent bin: Cell cycle organisation
Child terms with annotated genes: Cell cycle organisation > cytokinesis > preprophase microtubule organization (29); Cell cycle organisation > cytokinesis > cell-plate formation (33); Cell cycle organisation > cytokinesis > phragmoplast microtubule organization (14); Cell cycle organisation > cytokinesis > phragmoplast disassembly (23); Cell cycle organisation > cytokinesis > endoplasmic reticulum (ER) reorganisation (30)
